Pyrimidine metabolism in unclassified Sutterellaceae (metagenomic species pangenome msp_1152)
Subsystem of Gut microbiome atlas model msp_1152, a genome-scale metabolic model of unclassified Sutterellaceae (metagenomic species pangenome msp_1152). It holds 40 reactions.
The model file names no subsystems; reactions are grouped by the subsystem or pathway that their identifiers have in BiGG, VMH, KEGG or MetaCyc, so a group may be only a fragment of its pathway.

1. rxn00107, EC 2.7.4.6
   ATP + 2'-Deoxy-5-hydroxymethylcytidine-5'-diphosphate <=> ADP + 2'-Deoxy-5-hydroxymethylcytidine-5'-triphosphate  (cytosol)

2. ATP:nucleoside-diphosphate phosphatransferase (rxn00117), EC 2.7.4.6
   ATP + UDP <=> ADP + UTP  (cytosol)

3. UTP:cytidine 5'-phosphotransferase (rxn00368), EC 2.7.1.48
   UTP + Cytidine => UDP + CMP  (cytosol)

4. UTP:ammonia ligase(ADP-forming) (rxn00410), EC 6.3.4.2
   ATP + NH3 + UTP <=> ADP + Phosphate + CTP + 2 H+  (cytosol)

5. ATP:nucleoside-diphosphate phosphatransferase (rxn00409), EC 2.7.4.6
   ATP + CDP <=> ADP + CTP  (cytosol)

6. UTP:ammonia ligase(ADP-forming) (rxn00412), EC 6.3.4.2
   H2O + ATP + L-Glutamine + UTP => ADP + Phosphate + L-Glutamate + CTP + 2 H+  (cytosol)

7. UTP:uridine 5'-phosphotransferase (rxn00712), EC 2.7.1.48
   UTP + Uridine => UDP + UMP  (cytosol)

8. ATP:nucleoside-phosphate phosphotransferase (rxn00119), EC 2.7.4.4, 2.7.4.14, 2.7.4.22, 2.7.4.-
   ATP + UMP <=> ADP + UDP  (cytosol)

9. Uridine 5'-monophosphate phosphohydrolase (rxn00708), EC 3.1.3.5, 3.1.3.5
   H2O + UMP => Phosphate + H+ + Uridine  (cytosol)

10. ATP:uridine 5'-phosphotransferase (rxn00709), EC 2.7.1.48
   ATP + Uridine => ADP + UMP  (cytosol)

11. Orotidine-5'-phosphate carboxy-lyase (rxn00710), EC 4.1.1.23
   H+ + Orotidylic acid <=> CO2 + UMP  (cytosol)

12. GTP:uridine 5'-phosphotransferase (rxn00713), EC 2.7.1.48
   GTP + Uridine => GDP + UMP  (cytosol)

13. ITP:uridine 5'-phosphotransferase (rxn00715), EC 2.7.1.48
   ITP + Uridine => IDP + UMP  (cytosol)

14. dGTP:uridine 5'-phosphotransferase (rxn01370), EC 2.7.1.48
   dGTP + Uridine => UMP + dGDP  (cytosol)

15. dUTP:uridine 5'-phosphotransferase (rxn01679), EC 2.7.1.48
   Uridine + dUTP => UMP + dUDP  (cytosol)

16. ATP:nucleoside-diphosphate phosphatransferase (rxn01678), EC 2.7.4.6
   ATP + dUDP <=> ADP + dUTP  (cytosol)

17. dUTP nucleotidohydrolase (rxn01519), EC 3.6.1.19, 3.6.1.23
   H2O + dUTP => PPi + dUMP  (cytosol)

18. 5'-nucleotidase (dUMP) (rxn01521), EC 3.1.3.5, 3.1.3.5
   H2O + dUMP => Phosphate + H+ + Deoxyuridine  (cytosol)

19. ATP:deoxyuridine 5'-phosphotransferase (rxn01518), EC 2.7.1.21
   ATP + Deoxyuridine => ADP + dUMP  (cytosol)

20. deoxyuridine:orthophosphate 2-deoxy-D-ribosyltransferase (rxn01799), EC 2.4.2.1, 2.4.2.4, 2.4.2.23, 2.4.2.2
   Phosphate + H+ + Deoxyuridine <=> Uracil + deoxyribose-1-phosphate  (cytosol)

21. UMP:pyrophosphate phosphoribosyltransferase (rxn00711), EC 2.4.2.9
   Uracil + PRPP => PPi + UMP  (cytosol)

22. dUTP:cytidine 5'-phosphotransferase (rxn01706), EC 2.7.1.48
   dUTP + Cytidine => CMP + dUDP  (cytosol)

23. Ribonucleotide reductase: UTP (rxn05236), EC 1.17.4.2
   UTP + trdrd => H2O + dUTP + trdox  (cytosol)

24. Cytidine-5'-monophosphate phosphohydrolase (rxn00363), EC 3.1.3.5, 3.1.3.5
   H2O + CMP => Phosphate + H+ + Cytidine  (cytosol)

25. ATP:cytidine 5'-phosphotransferase (rxn00365), EC 2.7.1.48
   ATP + Cytidine => ADP + CMP  (cytosol)

26. GTP:cytidine 5'-phosphotransferase (rxn00369), EC 2.7.1.48
   GTP + Cytidine => GDP + CMP  (cytosol)

27. ITP:cytidine 5'-phosphotransferase (rxn00707), EC 2.7.1.48
   ITP + Cytidine => CMP + IDP  (cytosol)

28. dGTP:cytidine 5'-phosphotransferase (rxn01510), EC 2.7.1.48
   dGTP + Cytidine => CMP + dGDP  (cytosol)

29. ATP:CMP phosphotransferase (rxn00364), EC 2.7.4.14
   ATP + CMP <=> ADP + CDP  (cytosol)

30. Carbon-dioxide:L-glutamine amido-ligase (ADP-forming, (rxn00414), EC 6.3.5.5
   H2O + 2 ATP + L-Glutamine + H2CO3 => 2 ADP + Phosphate + L-Glutamate + H+ + Carbamoylphosphate  (cytosol)

31. (S)-Dihydroorotate amidohydrolase (rxn01465), EC 3.5.2.3
   H2O + S-Dihydroorotate <=> H+ + N-Carbamoyl-L-aspartate  (cytosol)

32. ATP:dTMP phosphotransferase (rxn01513), EC 2.7.4.12, 2.7.4.9
   ATP + dTMP <=> ADP + dTDP  (cytosol)

33. 5,6-Dihydrouracil amidohydrolase (rxn01626), EC 3.5.2.2
   H2O + Hydrouracil => H+ + 3-Ureidopropanoate  (cytosol)

34. N-Carbamoyl-beta-alanine amidohydrolase (rxn00654), EC 3.5.1.6
   H2O + 2 H+ + 3-Ureidopropanoate => CO2 + NH3 + beta-Alanine  (cytosol)

35. 5,6-Dihydrothymine amidohydrolase (rxn02190), EC 3.5.2.2
   H2O + Dihydrothymine => H+ + 3-Ureidoisobutyrate  (cytosol)

36. 3-Ureidoisobutyrate amidohydrolase (rxn03188), EC 3.5.1.6
   H2O + 2 H+ + 3-Ureidoisobutyrate => CO2 + NH3 + 3-Aminoisobutanoate  (cytosol)

37. TRDR (rxn05289), EC 1.6.4.5, 1.8.1.9
   NADP + trdrd => NADPH + H+ + trdox  (cytosol)

38. 2'-Deoxyuridine 5'-diphosphate:oxidized-thioredoxin (rxn06075), EC 1.17.4.1
   UDP + trdrd => H2O + dUDP + trdox  (cytosol)

39. (S)-dihydroorotate:quinone oxidoreductase (rxn14299), EC 1.3.5.2
   S-Dihydroorotate + Chinone => Orotate + Quinol  (cytosol)

40. Orotidine-5'-phosphate:pyrophosphate phosphoribosyltransferase (rxn01362), EC 2.4.2.10
   PRPP + Orotate => PPi + Orotidylic acid  (cytosol)